Thiosulfate Disproportionation III (SMP0478909)

Organism: Neisseria elongata subsp. glycolytica ATCC 29315
Category: Metabolite Pathway / Metabolic
Propagated by homology from SMP0002072

Description
Thiosulfate sulfurtransferase (also known as rhodanese) can facilitate the transfer of a sulfur atom from sulfur donors to nucleophilic sulfur acceptors, and it has been found in many major phyla (prokaryotic and eukaryotic). The role of thiosulfate sulfurtransferase might be the detoxification of cyanide in both bacteria and mammals, or it might also involve in formation of prosthetic groups in iron-sulfur proteins. In this pathway, thiosulfate and hydrogen cyanide have been catalyzed by thiosulfate sulfurtransferase to form thiocyanate and sulfite. Sulfite is used in later sulfur metabolism.

Proteins
Uncharacterized protein; Membrane protein; ABC transporter substrate-binding protein; ABC transporter permease; Sulfate transport system permease protein cysT; ABC transporter

Genes in the diagram
NEIELOOT_02146, NEIELOOT_02251, NEIELOOT_01949, NEIELOOT_02979, NEIELOOT_00492, cysW, cysT, cysA

Compounds and other labels in the diagram
ABC Transporter; Adenosine diphosphate; Adenosine triphosphate; Hydrogen cyanide; Hydrogen Ion; Phosphate; Protein; Sulfate; Sulfite; Thiocyanate; Thiosulfate; Water